Formaldehyde assimilation via RuMP pathway in Arthrobacter cupressi

Class: One-carbon metabolism. Proteins placed by automatic annotation (unreviewed entries).

Sub-pathway: D-fructose 6-phosphate from D-ribulose 5-phosphate and formaldehyde
Step 1 of 2: 3-hexulose-6-phosphate synthase (EC 4.1.2.43). Genes: SAMN05216555_106165 (A0A1G8QGH0)
  D-ribulose 5-phosphate + formaldehyde = D-arabino-hex-3-ulose 6-phosphate [RHEA:25201]
